Polypeptide chain elongation in Flavobacterium psychrolimnae

Class: Protein biosynthesis. Proteins placed by automatic annotation (unreviewed entries).

Other members. Genes: efp (DR980_03545, A0A366B5M4)
